DTDP-L-rhamnose biosynthesis in Haloactinopolyspora alba

Class: Carbohydrate biosynthesis. Proteins placed by automatic annotation (unreviewed entries).

Other members. Genes: CLV30_10824 (A0A2P8E0W3), CLV30_105182 (A0A2P8E5G4)
